Purine metabolism - Thioclava nitratireducens
KEGG pathway thw00230
Organism: Thioclava nitratireducens (Prokaryotes > Bacteria > Alphaproteobacteria > Thioclava)
Derived from the reference map by orthology, which does not show that the pathway is active here.
Class: Metabolism > Nucleotide metabolism

De novo purine biosynthesis, PRPP + glutamine => IMP (module M00048, complete in this genome)
(1) 5-Phospho-alpha-D-ribose 1-diphosphate + L-Glutamine => 5-Phosphoribosylamine. 5-Phosphoribosylamine + Diphosphate + L-Glutamate <=> L-Glutamine + 5-Phospho-alpha-D-ribose 1-diphosphate + H2O (R01072, EC 2.4.2.14). Catalysed by amidophosphoribosyltransferase: BMG03_07285.
(2) 5-Phosphoribosylamine => 5'-Phosphoribosylglycinamide. ATP + 5-Phosphoribosylamine + Glycine <=> ADP + Orthophosphate + 5'-Phosphoribosylglycinamide (R04144, EC 6.3.4.13). Catalysed by phosphoribosylamine---glycine ligase: BMG03_07020.
(3) 5'-Phosphoribosylglycinamide => 5'-Phosphoribosyl-N-formylglycinamide. 10-Formyltetrahydrofolate + 5'-Phosphoribosylglycinamide <=> Tetrahydrofolate + 5'-Phosphoribosyl-N-formylglycinamide (R04325, EC 2.1.2.2). Catalysed by phosphoribosylglycinamide formyltransferase 1: BMG03_07890.
(4) 5'-Phosphoribosyl-N-formylglycinamide => 2-(Formamido)-N1-(5'-phosphoribosyl)acetamidine. ATP + 5'-Phosphoribosyl-N-formylglycinamide + L-Glutamine + H2O <=> ADP + Orthophosphate + 2-(Formamido)-N1-(5'-phosphoribosyl)acetamidine + L-Glutamate (R04463, EC 6.3.5.3). Catalysed by phosphoribosylformylglycinamidine synthase subunit PurS: BMG03_08635; phosphoribosylformylglycinamidine synthase subunit PurQ / glutaminase: BMG03_08640; phosphoribosylformylglycinamidine synthase subunit PurL: BMG03_03000.
(5) 2-(Formamido)-N1-(5'-phosphoribosyl)acetamidine => Aminoimidazole ribotide. ATP + 2-(Formamido)-N1-(5'-phosphoribosyl)acetamidine <=> ADP + Orthophosphate + Aminoimidazole ribotide (R04208, EC 6.3.3.1). Catalysed by phosphoribosylformylglycinamidine cyclo-ligase: BMG03_07895.
(6) Aminoimidazole ribotide => 5-Carboxyamino-1-(5-phospho-D-ribosyl)imidazole. ATP + Aminoimidazole ribotide + HCO3- <=> ADP + Orthophosphate + 5-Carboxyamino-1-(5-phospho-D-ribosyl)imidazole (R07404, EC 6.3.4.18). Catalysed by 5-(carboxyamino)imidazole ribonucleotide synthase: BMG03_11665.
(7) 5-Carboxyamino-1-(5-phospho-D-ribosyl)imidazole <=> 1-(5-Phospho-D-ribosyl)-5-amino-4-imidazolecarboxylate (R07405, EC 5.4.99.18). Catalysed by 5-(carboxyamino)imidazole ribonucleotide mutase: BMG03_11660.
(8) 1-(5-Phospho-D-ribosyl)-5-amino-4-imidazolecarboxylate <=> 1-(5'-Phosphoribosyl)-5-amino-4-(N-succinocarboxamide)-imidazole. ATP + 1-(5-Phospho-D-ribosyl)-5-amino-4-imidazolecarboxylate + L-Aspartate <=> ADP + Orthophosphate + 1-(5'-Phosphoribosyl)-5-amino-4-(N-succinocarboxamide)-imidazole (R04591, EC 6.3.2.6). Catalysed by phosphoribosylaminoimidazole-succinocarboxamide synthase: BMG03_08630.
(9) 1-(5'-Phosphoribosyl)-5-amino-4-(N-succinocarboxamide)-imidazole <=> 1-(5'-Phosphoribosyl)-5-amino-4-imidazolecarboxamide. 1-(5'-Phosphoribosyl)-5-amino-4-(N-succinocarboxamide)-imidazole <=> Fumarate + 1-(5'-Phosphoribosyl)-5-amino-4-imidazolecarboxamide (R04559, EC 4.3.2.2). Catalysed by adenylosuccinate lyase: BMG03_08470.
(10) 1-(5'-Phosphoribosyl)-5-amino-4-imidazolecarboxamide => 1-(5'-Phosphoribosyl)-5-formamido-4-imidazolecarboxamide. 10-Formyltetrahydrofolate + 1-(5'-Phosphoribosyl)-5-amino-4-imidazolecarboxamide <=> Tetrahydrofolate + 1-(5'-Phosphoribosyl)-5-formamido-4-imidazolecarboxamide (R04560, EC 2.1.2.3). Catalysed by phosphoribosylaminoimidazolecarboxamide formyltransferase / IMP cyclohydrolase: BMG03_18665.
(11) 1-(5'-Phosphoribosyl)-5-formamido-4-imidazolecarboxamide <=> IMP. IMP + H2O <=> 1-(5'-Phosphoribosyl)-5-formamido-4-imidazolecarboxamide (R01127, EC 3.5.4.10). Catalysed by phosphoribosylaminoimidazolecarboxamide formyltransferase / IMP cyclohydrolase: BMG03_18665.

Adenine ribonucleotide degradation, AMP => Urate (module M00958, complete in this genome)
(1) AMP => IMP. Reaction R00181. No gene is listed for this step.
(2) IMP => Inosine. IMP + H2O <=> Inosine + Orthophosphate (R01126, EC 3.1.3.5). Catalysed by 5'/3'-nucleotidase: BMG03_14375; 5'-nucleotidase / UDP-sugar diphosphatase: BMG03_11890.
(3) From the substrate of step 1: AMP => Adenosine. AMP + H2O <=> Adenosine + Orthophosphate (R00183, EC 3.1.3.5). Catalysed by 5'/3'-nucleotidase: BMG03_14375; 5'-nucleotidase / UDP-sugar diphosphatase: BMG03_11890.
(4) Adenosine => Inosine. Adenosine + H2O <=> Inosine + Ammonia (R01560, EC 3.5.4.4). Catalysed by purine-nucleoside/S-methyl-5'-thioadenosine phosphorylase / adenosine deaminase: BMG03_16580.
(5) Inosine <=> Hypoxanthine. Inosine + Orthophosphate <=> Hypoxanthine + alpha-D-Ribose 1-phosphate (R01863, EC 2.4.2.1). Catalysed by purine-nucleoside phosphorylase: BMG03_18245; purine-nucleoside/S-methyl-5'-thioadenosine phosphorylase / adenosine deaminase: BMG03_16580.
(6) Hypoxanthine => Xanthine. Hypoxanthine + NAD+ + H2O <=> Xanthine + NADH + H+ (R01768, EC 1.17.1.4). Catalysed by xanthine dehydrogenase YagR molybdenum-binding subunit: BMG03_06175; xanthine dehydrogenase YagS FAD-binding subunit: BMG03_06180; xanthine dehydrogenase small subunit: BMG03_15935; xanthine dehydrogenase large subunit: BMG03_15940; xanthine dehydrogenase YagT iron-sulfur-binding subunit: BMG03_06185.
(7) Xanthine => Urate. Xanthine + NAD+ + H2O <=> Urate + NADH + H+ (R02103, EC 1.17.1.4). Catalysed by xanthine dehydrogenase YagR molybdenum-binding subunit: BMG03_06175; xanthine dehydrogenase YagS FAD-binding subunit: BMG03_06180; xanthine dehydrogenase small subunit: BMG03_15935; xanthine dehydrogenase large subunit: BMG03_15940; xanthine dehydrogenase YagT iron-sulfur-binding subunit: BMG03_06185.

Guanine ribonucleotide biosynthesis, IMP => GDP,GTP (module M00050, complete in this genome)
(1) IMP => Xanthosine 5'-phosphate. IMP + NAD+ + H2O <=> Xanthosine 5'-phosphate + NADH + H+ (R01130, EC 1.1.1.205). Catalysed by IMP dehydrogenase: BMG03_10135.
(2) Xanthosine 5'-phosphate => GMP. ATP + Xanthosine 5'-phosphate + Ammonia <=> AMP + Diphosphate + GMP (R01230, EC 6.3.5.2). Catalysed by GMP synthase (glutamine-hydrolysing): BMG03_10515. Alternatively: ATP + Xanthosine 5'-phosphate + L-Glutamine + H2O <=> AMP + Diphosphate + GMP + L-Glutamate (R01231, EC 6.3.5.2). Catalysed by GMP synthase (glutamine-hydrolysing): BMG03_10515.
(3) GMP <=> GDP. ATP + GMP <=> ADP + GDP (R00332, EC 2.7.4.8). Catalysed by guanylate kinase: BMG03_11410.
(4) GDP <=> GTP. ATP + GDP <=> ADP + GTP (R00330, EC 2.7.4.6). Catalysed by nucleoside-diphosphate kinase: BMG03_12400.

Adenine ribonucleotide biosynthesis, IMP => ADP,ATP (module M00049, complete in this genome)
(1) IMP => N6-(1,2-Dicarboxyethyl)-AMP. GTP + IMP + L-Aspartate <=> GDP + Orthophosphate + N6-(1,2-Dicarboxyethyl)-AMP (R01135, EC 6.3.4.4). Catalysed by adenylosuccinate synthase: BMG03_07200.
(2) N6-(1,2-Dicarboxyethyl)-AMP => AMP. N6-(1,2-Dicarboxyethyl)-AMP <=> Fumarate + AMP (R01083, EC 4.3.2.2). Catalysed by adenylosuccinate lyase: BMG03_08470.
(3) AMP <=> ADP. ATP + AMP <=> 2 ADP (R00127, EC 2.7.4.3). Catalysed by adenylate kinase: BMG03_03860, BMG03_16680.
(4) ADP <=> ATP. ATP + NDP <=> ADP + Nucleoside triphosphate (R00331, EC 2.7.4.6). Catalysed by nucleoside-diphosphate kinase: BMG03_12400.

Deoxyribonucleotide biosynthesis, ADP/GDP/CDP/UDP => dATP/dGTP/dCTP/dUTP (module M00053, complete in this genome)
(1) ADP => dADP. dADP + Thioredoxin disulfide + H2O <=> Thioredoxin + ADP (R02017, EC 1.17.4.1). Catalysed by ribonucleoside-diphosphate reductase alpha chain: BMG03_09450, BMG03_14080, BMG03_14255; ribonucleoside-diphosphate reductase beta chain: BMG03_09445.
(2) dADP <=> dATP. ATP + dADP <=> ADP + dATP (R01137, EC 2.7.4.6). Catalysed by nucleoside-diphosphate kinase: BMG03_12400.
(3) New starting compound: GDP => dGDP. dGDP + Thioredoxin disulfide + H2O <=> GDP + Thioredoxin (R02019, EC 1.17.4.1). Catalysed by ribonucleoside-diphosphate reductase alpha chain: BMG03_09450, BMG03_14080, BMG03_14255; ribonucleoside-diphosphate reductase beta chain: BMG03_09445.
(4) dGDP <=> dGTP. ATP + dGDP <=> ADP + dGTP (R01857, EC 2.7.4.6). Catalysed by nucleoside-diphosphate kinase: BMG03_12400.
(5) New starting compound: CDP => dCDP. dCDP + Thioredoxin disulfide + H2O <=> Thioredoxin + CDP (R02024, EC 1.17.4.1). Catalysed by ribonucleoside-diphosphate reductase alpha chain: BMG03_09450, BMG03_14080, BMG03_14255; ribonucleoside-diphosphate reductase beta chain: BMG03_09445.
(6) dCDP => dCTP. ATP + dCDP <=> ADP + dCTP (R02326, EC 2.7.4.6). Catalysed by nucleoside-diphosphate kinase: BMG03_12400.
(7) New starting compound: UDP => dUDP. dUDP + Thioredoxin disulfide + H2O <=> Thioredoxin + UDP (R02018, EC 1.17.4.1). Catalysed by ribonucleoside-diphosphate reductase alpha chain: BMG03_09450, BMG03_14080, BMG03_14255; ribonucleoside-diphosphate reductase beta chain: BMG03_09445.
(8) dUDP => dUTP. ATP + dUDP <=> ADP + dUTP (R02331, EC 2.7.4.6). Catalysed by nucleoside-diphosphate kinase: BMG03_12400.

Guanine ribonucleotide degradation, GMP => Urate (module M00959, complete in this genome)
(1) GMP => Guanosine. GMP + H2O <=> Guanosine + Orthophosphate (R01227, EC 3.1.3.5). Catalysed by 5'/3'-nucleotidase: BMG03_14375; 5'-nucleotidase / UDP-sugar diphosphatase: BMG03_11890.
(2) Guanosine <=> Guanine. Guanosine + Orthophosphate <=> Guanine + alpha-D-Ribose 1-phosphate (R02147, EC 2.4.2.1). Catalysed by purine-nucleoside phosphorylase: BMG03_18245; purine-nucleoside/S-methyl-5'-thioadenosine phosphorylase / adenosine deaminase: BMG03_16580.
(3) Guanine => Xanthine. Guanine + H2O <=> Xanthine + Ammonia (R01676, EC 3.5.4.3). Catalysed by guanine deaminase: BMG03_07080.
(4) Xanthine => Urate. Reaction R02103 (BMG03_06175, BMG03_06180, BMG03_15935, BMG03_15940, BMG03_06185), as in step 7 of module M00958.

Further reactions
- 5-Hydroxyisourate => 5-Hydroxy-2-oxo-4-ureido-2,5-dihydro-1H-imidazole-5-carboxylate. 5-Hydroxyisourate + H2O <=> 5-Hydroxy-2-oxo-4-ureido-2,5-dihydro-1H-imidazole-5-carboxylate (R06601, EC 3.5.2.17). Catalysed by 5-hydroxyisourate hydrolase: BMG03_07595.
- (S)-Allantoin <=> Allantoate. (S)-Allantoin + H2O <=> Allantoate (R02425, EC 3.5.2.5). Catalysed by allantoinase: BMG03_02770.
- D-Ribose 5-phosphate => 5-Phospho-alpha-D-ribose 1-diphosphate. ATP + D-Ribose 5-phosphate <=> AMP + 5-Phospho-alpha-D-ribose 1-diphosphate (R01049, EC 2.7.6.1). Catalysed by ribose-phosphate pyrophosphokinase: BMG03_07310.
- 1-(5'-Phosphoribosyl)-5-amino-4-imidazolecarboxamide <=> 5-Amino-4-imidazolecarboxyamide. 1-(5'-Phosphoribosyl)-5-amino-4-imidazolecarboxamide + Diphosphate <=> 5-Amino-4-imidazolecarboxyamide + 5-Phospho-alpha-D-ribose 1-diphosphate (R04378, EC 2.4.2.7). Catalysed by adenine phosphoribosyltransferase: BMG03_03700.
- AMP => Adenine. AMP + H2O <=> Adenine + D-Ribose 5-phosphate (R00182, EC 3.2.2.4). Catalysed by AMP nucleosidase: BMG03_18775.
- Adenine => Hypoxanthine. Adenine + H2O <=> Hypoxanthine + Ammonia (R01244, EC 3.5.4.2). Catalysed by adenine deaminase: BMG03_18770.
- Hypoxanthine => IMP. IMP + Diphosphate <=> Hypoxanthine + 5-Phospho-alpha-D-ribose 1-diphosphate (R01132, EC 2.4.2.8). Catalysed by hypoxanthine phosphoribosyltransferase: BMG03_11510.
- Adenine <=> Deoxyadenosine. Deoxyadenosine + Orthophosphate <=> Adenine + 2-Deoxy-D-ribose 1-phosphate (R02557, EC 2.4.2.1). Catalysed by purine-nucleoside phosphorylase: BMG03_18245.
- dAMP <=> dADP. ATP + dAMP <=> ADP + dADP (R01547, EC 2.7.4.3). Catalysed by adenylate kinase: BMG03_03860, BMG03_16680.
- dAMP <=> Deoxyadenosine. dAMP + H2O <=> Deoxyadenosine + Orthophosphate (R02088, EC 3.1.3.5, 3.1.3.89). Catalysed by 5'/3'-nucleotidase: BMG03_14375; 5'-nucleotidase: BMG03_02230; 5'-nucleotidase / UDP-sugar diphosphatase: BMG03_11890.
- Deoxyinosine <=> Hypoxanthine. Deoxyinosine + Orthophosphate <=> Hypoxanthine + 2-Deoxy-D-ribose 1-phosphate (R02748, EC 2.4.2.1). Catalysed by purine-nucleoside phosphorylase: BMG03_18245.
- AMP <=> Adenine. AMP + Diphosphate <=> Adenine + 5-Phospho-alpha-D-ribose 1-diphosphate (R00190, EC 2.4.2.7). Catalysed by adenine phosphoribosyltransferase: BMG03_03700.
- Adenosine <=> Adenine. Adenosine + Orthophosphate <=> Adenine + alpha-D-Ribose 1-phosphate (R01561, EC 2.4.2.1). Catalysed by purine-nucleoside phosphorylase: BMG03_18245; purine-nucleoside/S-methyl-5'-thioadenosine phosphorylase / adenosine deaminase: BMG03_16580.
- Xanthine => Xanthosine 5'-phosphate. Xanthosine 5'-phosphate + Diphosphate <=> Xanthine + 5-Phospho-alpha-D-ribose 1-diphosphate (R02142, EC 2.4.2.22, 2.4.2.8). Catalysed by hypoxanthine phosphoribosyltransferase: BMG03_11510; xanthine phosphoribosyltransferase: BMG03_14290.
- Xanthosine 5'-phosphate => Xanthosine. Xanthosine 5'-phosphate + H2O <=> Xanthosine + Orthophosphate (R02719, EC 3.1.3.5). Catalysed by 5'/3'-nucleotidase: BMG03_14375; 5'-nucleotidase / UDP-sugar diphosphatase: BMG03_11890.
- Xanthosine <=> Xanthine. Xanthosine + Orthophosphate <=> Xanthine + alpha-D-Ribose 1-phosphate (R02297, EC 2.4.2.1). Catalysed by purine-nucleoside phosphorylase: BMG03_18245.
- Allantoate => (S)-Ureidoglycine. Allantoate + H2O <=> (S)-Ureidoglycine + Ammonia + CO2 (R02423, EC 3.5.3.9). Catalysed by allantoate deiminase: BMG03_04290.
- (S)-Ureidoglycine => (S)-Ureidoglycolate. (S)-Ureidoglycine + H2O <=> (S)-Ureidoglycolate + Ammonia (R05554, EC 3.5.3.26). Catalysed by (S)-ureidoglycine aminohydrolase: BMG03_02775.
- (S)-Ureidoglycolate <=> Urea + Glyoxylate. (S)-Ureidoglycolate <=> Glyoxylate + Urea (R00776, EC 4.3.2.3). Catalysed by ureidoglycolate lyase: BMG03_02780.
- Urea => HCO3- + Ammonia. Urea + 2 H2O <=> HCO3- + 2 Ammonia (R13420, EC 3.5.1.5). Catalysed by urease subunit alpha: BMG03_15015; urease subunit beta: BMG03_15020; urease subunit gamma: BMG03_15030.
- ATP => AMP. ATP + H2O <=> AMP + Diphosphate (R00087, EC 3.6.1.9). Catalysed by nucleoside triphosphate diphosphatase: BMG03_10635.
- Guanine => GMP. GMP + Diphosphate <=> Guanine + 5-Phospho-alpha-D-ribose 1-diphosphate (R01229, EC 2.4.2.22, 2.4.2.8). Catalysed by hypoxanthine phosphoribosyltransferase: BMG03_11510; xanthine phosphoribosyltransferase: BMG03_14290.
- dGTP => dGMP. dGTP + H2O <=> dGMP + Diphosphate (R01855, EC 3.6.1.-). Catalysed by XTP/dITP diphosphohydrolase: BMG03_01995.
- dGMP <=> Deoxyguanosine. dGMP + H2O <=> Deoxyguanosine + Orthophosphate (R01968, EC 3.1.3.5, 3.1.3.89). Catalysed by 5'/3'-nucleotidase: BMG03_14375; 5'-nucleotidase: BMG03_02230; 5'-nucleotidase / UDP-sugar diphosphatase: BMG03_11890.
- dGMP <=> dGDP. ATP + dGMP <=> ADP + dGDP (R02090, EC 2.7.4.8). Catalysed by guanylate kinase: BMG03_11410.
- N6-Succino-2-amino-2'-deoxyadenylate => dZMP. N6-Succino-2-amino-2'-deoxyadenylate <=> dZMP + Fumarate (R12851, EC 4.3.2.2). Catalysed by adenylosuccinate lyase: BMG03_08470.
- dZMP => dZDP. dZMP + ATP <=> dZDP + ADP (R12852, EC 2.7.4.8). Catalysed by guanylate kinase: BMG03_11410.
- dZDP => dZTP. dZDP + ATP <=> dZTP + ADP (R12853, EC 2.7.4.6). Catalysed by nucleoside-diphosphate kinase: BMG03_12400.
- Deoxyguanosine <=> Guanine. Deoxyguanosine + Orthophosphate <=> Guanine + 2-Deoxy-D-ribose 1-phosphate (R01969, EC 2.4.2.1). Catalysed by purine-nucleoside phosphorylase: BMG03_18245.
- dGTP => Deoxyguanosine. dGTP + H2O <=> Deoxyguanosine + Triphosphate (R01856, EC 3.1.5.1). Catalysed by dGTPase: BMG03_07950.
- GTP => GMP. GTP + H2O <=> GMP + Diphosphate (R00426, EC 3.6.1.9). Catalysed by nucleoside triphosphate diphosphatase: BMG03_10635.
- GTP => Guanosine 3'-diphosphate 5'-triphosphate. ATP + GTP <=> AMP + Guanosine 3'-diphosphate 5'-triphosphate (R00429, EC 2.7.6.5). Catalysed by GTP diphosphokinase / guanosine-3',5'-bis(diphosphate) 3'-diphosphatase: BMG03_00445.
- Guanosine 3'-diphosphate 5'-triphosphate <=> Guanosine 3',5'-bis(diphosphate). Guanosine 3'-diphosphate 5'-triphosphate + H2O <=> Guanosine 3',5'-bis(diphosphate) + Orthophosphate (R03409, EC 3.6.1.11, 3.6.1.40). Catalysed by exopolyphosphatase / guanosine-5'-triphosphate,3'-diphosphate pyrophosphatase: BMG03_11390, BMG03_13560.
- Guanosine 3',5'-bis(diphosphate) <=> GDP. Guanosine 3',5'-bis(diphosphate) + H2O <=> GDP + Diphosphate (R00336, EC 3.1.7.2). Catalysed by GTP diphosphokinase / guanosine-3',5'-bis(diphosphate) 3'-diphosphatase: BMG03_00445.
- IDP <=> ITP. ATP + IDP <=> ADP + ITP (R00722, EC 2.7.4.6). Catalysed by nucleoside-diphosphate kinase: BMG03_12400.
- ITP => IMP. ITP + H2O <=> IMP + Diphosphate (R00720, EC 3.6.1.66). Catalysed by XTP/dITP diphosphohydrolase: BMG03_01995; nucleoside triphosphate diphosphatase: BMG03_10635.
- ADP-ribose => D-Ribose 5-phosphate. ADP-ribose + H2O <=> AMP + D-Ribose 5-phosphate (R01054, EC 3.6.1.13, 3.6.1.-). Catalysed by ADP-ribose diphosphatase: BMG03_10235.
- alpha-D-Ribose 1-phosphate <=> D-Ribose 5-phosphate (R01057, EC 5.4.2.2, 5.4.2.7). Catalysed by phosphoglucomutase: BMG03_10855; phosphopentomutase: BMG03_17325.
- XTP => Xanthosine 5'-phosphate. XTP + H2O <=> Xanthosine 5'-phosphate + Diphosphate (R02720, EC 3.6.1.66). Catalysed by XTP/dITP diphosphohydrolase: BMG03_01995.
- dIDP <=> dITP. ATP + dIDP <=> ADP + dITP (R03530, EC 2.7.4.6). Catalysed by nucleoside-diphosphate kinase: BMG03_12400.
- dITP => 2'-Deoxyinosine 5'-phosphate. dITP + H2O <=> 2'-Deoxyinosine 5'-phosphate + Diphosphate (R03531, EC 3.6.1.66). Catalysed by XTP/dITP diphosphohydrolase: BMG03_01995.
- 2',3'-Cyclic AMP => 3'-AMP. 2',3'-Cyclic AMP + H2O <=> 3'-AMP (R03537, EC 3.1.4.16). Catalysed by 2',3'-cyclic-nucleotide 2'-phosphodiesterase / 3'-nucleotidase: BMG03_06235, BMG03_07420; 2',3'-cyclic-nucleotide 2'-phosphodiesterase: BMG03_13715.
- 3'-AMP => Adenosine. 3'-AMP + H2O <=> Adenosine + Orthophosphate (R01562, EC 3.1.3.6). Catalysed by 2',3'-cyclic-nucleotide 2'-phosphodiesterase / 3'-nucleotidase: BMG03_06235, BMG03_07420; 5'/3'-nucleotidase: BMG03_14375.
- 2',3'-Cyclic GMP => Guanosine 3'-phosphate. 2',3'-Cyclic GMP + H2O <=> Guanosine 3'-phosphate (R05135, EC 3.1.4.16). Catalysed by 2',3'-cyclic-nucleotide 2'-phosphodiesterase / 3'-nucleotidase: BMG03_06235, BMG03_07420; 2',3'-cyclic-nucleotide 2'-phosphodiesterase: BMG03_13715.
- Guanosine 3'-phosphate => Guanosine. Guanosine 3'-phosphate + H2O <=> Guanosine + Orthophosphate (R02148, EC 3.1.3.6). Catalysed by 2',3'-cyclic-nucleotide 2'-phosphodiesterase / 3'-nucleotidase: BMG03_06235, BMG03_07420; 5'/3'-nucleotidase: BMG03_14375.
- Sulfate => Adenylyl sulfate. ATP + Sulfate <=> Diphosphate + Adenylyl sulfate (R00529, EC 2.7.7.4). Catalysed by bifunctional enzyme CysN/CysC: BMG03_16180; sulfate adenylyltransferase subunit 2: BMG03_16175.
- Adenylyl sulfate => 3'-Phosphoadenylyl sulfate. ATP + Adenylyl sulfate <=> ADP + 3'-Phosphoadenylyl sulfate (R00509, EC 2.7.1.25). Catalysed by bifunctional enzyme CysN/CysC: BMG03_16180.

Compounds on the reference map, across all species
ATP; ADP; CO2; Ammonia; AMP; GDP; Glycine; DNA; GTP; RNA; Glyoxylate; 3'-Phosphoadenylyl sulfate; Adenosine 3',5'-bisphosphate; Sulfate; L-Glutamine; ITP; Urea; IDP; D-Ribose 5-phosphate; 5-Phospho-alpha-D-ribose 1-diphosphate; IMP; dATP; GMP; Adenine; Carbamoyl phosphate; dADP; Oxalate; Adenosine; Adenylyl sulfate; Guanine; Hypoxanthine; dGTP; HCO3-; Inosine; ADP-ribose; Deoxyguanosine; dAMP; dGDP; dGMP; Urate; Xanthine; Guanosine; Allantoate; Deoxyadenosine; 3',5'-Cyclic AMP; (S)-Ureidoglycolate; alpha-D-Ribose 1-phosphate; Xanthosine 5'-phosphate; XTP; Oxalureate; 3',5'-Cyclic GMP; Guanosine 3',5'-bis(diphosphate); P1,P4-Bis(5'-adenosyl)tetraphosphate; P1,P4-Bis(5'-guanosyl) tetraphosphate; dIDP; dITP; 3'-AMP; Oxamate; Xanthosine; (S)-Ureidoglycine; (R)(-)-Allantoin; (S)-Allantoin; 2',3'-Cyclic AMP; N-Formiminoglycine; 5-Phosphoribosylamine; Aminoimidazole ribotide; Adenosine tetraphosphate; Inosine 5'-tetraphosphate; N6-(1,2-Dicarboxyethyl)-AMP; 5'-Phosphoribosylglycinamide; 5-Amino-4-imidazolecarboxyamide; 5'-Phosphoribosyl-N-formylglycinamide; P1,P4-Bis(5'-xanthosyl) tetraphosphate; Guanosine 3'-diphosphate 5'-triphosphate; 2-(Formamido)-N1-(5'-phosphoribosyl)acetamidine; 1-(5'-Phosphoribosyl)-5-amino-4-imidazolecarboxamide; 1-(5'-Phosphoribosyl)-5-formamido-4-imidazolecarboxamide; 1-(5-Phospho-D-ribosyl)-5-amino-4-imidazolecarboxylate; 1-(5'-Phosphoribosyl)-5-amino-4-(N-succinocarboxamide)-imidazole; 5-Aminoimidazole; Deoxyinosine; Urate-3-ribonucleoside; 5-Ureido-4-imidazole carboxylate; 5-Amino-4-imidazole carboxylate; Acetyl adenylate; Guanosine 3'-phosphate; 2',3'-Cyclic GMP; Imidazolone; 2'-Deoxyinosine 5'-phosphate; P1,P3-Bis(5'-adenosyl) triphosphate; 5'-Benzoylphosphoadenosine; 5'-Butyrylphosphoinosine; 5-Hydroxyisourate; 5-Hydroxy-2-oxo-4-ureido-2,5-dihydro-1H-imidazole-5-carboxylate; 5-Carboxyamino-1-(5-phospho-D-ribosyl)imidazole; N6-Succino-2-amino-2'-deoxyadenylate; dZMP; dZDP; dZTP; 8-Hydroxyadenine; 2,8-Dihydroxyadenine

Modules complete in this genome
- De novo purine biosynthesis, PRPP + glutamine => IMP (M00048)
- Adenine ribonucleotide biosynthesis, IMP => ADP,ATP (M00049)
- Guanine ribonucleotide biosynthesis, IMP => GDP,GTP (M00050)
- Deoxyribonucleotide biosynthesis, ADP/GDP/CDP/UDP => dATP/dGTP/dCTP/dUTP (M00053)
- PRPP biosynthesis, ribose-5P => PRPP (M00005)
- Guanine ribonucleotide degradation, GMP => Urate (M00959)
- Adenine ribonucleotide degradation, AMP => Urate (M00958)

Related pathways
- Pentose phosphate pathway; Arginine biosynthesis; Alanine, aspartate and glutamate metabolism; Glycine, serine and threonine metabolism; Histidine metabolism; Glyoxylate and dicarboxylate metabolism; Thiamine metabolism; Riboflavin metabolism; Folate biosynthesis
